EMBL GEMs Chryseobacterium molle DSM 18016: Exchange and demand reactions
Organism: Chryseobacterium molle DSM 18016
148 reactions.

Boundary reactions, extracellular space, both ways: D-Glucose; H2O; 1,4-alpha-D-glucan; H+; 2-Phosphoglycolate; L-Leucine; 3-Oxoadipate; Chloride; L-Arabinose; L Arabinitol; Acetaldehyde; Acetate; Choline; Phosphate; Adenosine; Inosine; Ammonium; 2-Oxoglutarate; L-Malate; D-Alanine; L-Glutamine; L-Arginine; Allantoin; Maltose; Amylose (n=300 repeat units, alpha-1,4-glc); D Arabinose; Fe3+; Ornithine; L-Aspartate; L-Phenylalanine; Arsenite; Arsenate; Potassium; L-Proline; Cellobiose; Methanol; Alpha Methyl D glucoside; Beta Methylglucoside; Butyrate (n-C4:0); Benzoate; Calcium; Citrate; Magnesium; Mn2+; Co2+; Zinc; Succinate; Formate; Oxalate; CO2; Cu2+; Cu+; O2; L-Glutamate; Cytidine; Deoxyadenosine; Deoxyinosine; DAMP; DCMP; Deoxycytidine; DGMP; Deoxyguanosine; DIMP; Dimethyl sulfide; Dimethyl sulfoxide; Deoxyribose; DUMP; Deoxyuridine; Phosphoethanolamine KDO(2)-lipid (A); D-Galacturonate; Ethanolamine; Ethanol; H2; Formaldehyde; Fe2+; D-Fructose; Fumarate; Sn-Glycero-3-phosphoethanolamine; D-Galactose; D-Galactarate; Reduced glutathione; D-Glucuronate; Beta-1,3/1,4-glucan (Barley, n=6, Glc beta1->3,4 Glc); Beta-1,3/1,4-glucan (Barley, n=4, Glc beta1->3,4 Glc); D-Glyceraldehyde; Glycine betaine; Glycogen (n=1500 repeat units) (glc alpha 1,4/6 glc); Glycerol; GMP; Guanosine; Guanine; Hydrogen sulfide; Protoheme; L-Histidine; 4-Hydroxyphenylacetate; Hypoxanthine; Taurine; L-Isoleucine; Myo-Inositol; KDO(2)-lipid IV(A); Alpha L Arabinan; Lactose; L-alanine-D-glutamate; L-alanine-L-glutamate; L-Lactate; Laminaribiose; Laminarin (n=30 repeat units, beta -1,3 glc); D-Malate; Maltoheptaose; Undecaprenyl diphosphate; Nitrous oxide; Nitrite; Nitrate; Nitric oxide; Uridine; Oxaloacetate; Undecaprenyl diphosphate galactose-rhamnose-mannose-abequose-acetyl; Orotate; Phenylacetic acid; Propionate (n-C3:0); L-Prolinylglycine; Putrescine; Pyridoxine; Pyruvate; UDPglucose; Sulfate; L-Valine; Raffinose; Ribitol; Spermidine; UDPgalactose; D-Sorbitol; Shikimate; Sulfur; Thiamin; Thymidine; Toluene; Trehalose; Undecaprenyl phosphate; Xanthosine; Xylan (12 backbone units, 3 glcur side chain); Xylan (4 backbone units, 1 glcur side chain); Xylan (8 backbone units, 2 glcur side chain); Xylotriose; Xylobiose; L-Xylulose.

Boundary reactions, cytosol, leaves the system: 5'-deoxyribose; Lipoate (protein bound).